Gut microbiome atlas model msp_0765: Peptidoglycan biosynthesis
Organism: unclassified Prevotellaceae (metagenomic species pangenome msp_0765)
8 reactions.
The model file names no subsystems; reactions are grouped by the subsystem or pathway that their identifiers have in BiGG, VMH, KEGG or MetaCyc, so a group may be only a fragment of its pathway.

reaction | equation | compartment | EC | gene rule | PMID
UDP-N-acetylmuramoyl-L-alanyl-D-glutamyl-L-lysine:alanyl-D-alanine | ATP + Ala-Ala + UDP-N-acetylmuramoyl-L-alanyl-D-glutamyl-L-lysine → ADP + Phosphate + H+ + UDP-N-acetylmuramoyl-L-alanyl-D-glutamyl-L-lysyl-D-alanyl-D-alanine | cytosol | 6.3.2.10 | - | -
UDP-N-acetylmuramoyl-L-alanyl-D-glutamyl-L-lysine:alanyl-D-alanine | ATP + Ala-Ala + UDP-N-acetylmuramoyl-L-alanyl-gamma-D-glutamyl-L-lysine → ADP + Phosphate + H+ + UDPMurAc(oyl-L-Ala-D-gamma-Glu-L-Lys-D-Ala-D-Ala) | cytosol | 6.3.2.10 | - | -
UDPMurAc(oyl-L-Ala-D-gamma-Glu-L-Lys-D-Ala-D-Ala):undecaprenyl- | Undecaprenylphosphate + UDPMurAc(oyl-L-Ala-D-gamma-Glu-L-Lys-D-Ala-D-Ala) ⇌ UMP + MurAc(oyl-L-Ala-D-gamma-Glu-L-Lys-D-Ala-D-Ala)-diphospho- undecaprenol | cytosol | 2.7.8.13 | - | -
UDPMurAc(oyl-L-Ala-D-gamma-Glu-L-Lys-D-Ala-D-Ala):undecaprenyl- | Undecaprenylphosphate + UDP-N-acetylmuramoyl-L-alanyl-D-glutamyl-6-carboxy-L-lysyl-D-alanyl- D-alanine ⇌ UMP + Undecaprenyl-diphospho-N-acetylmuramoyl-L-alanyl-D-glutamyl-meso-2-6-diaminopimeloyl-D-alanyl-D-alanine | cytosol | 2.7.8.13 | - | -
UDP-N-acetylglucosamine-N-acetylmuramyl-(pentapeptide)pyrophosphoryl-undecaprenol N-acetylglucosamine transferase | UDP-N-acetylglucosamine + Undecaprenyl-diphospho-N-acetylmuramoyl-L-alanyl-D-glutamyl-meso-2-6-diaminopimeloyl-D-alanyl-D-alanine ⇌ UDP + Undecaprenyl-diphospho-N-acetylmuramoyl--N-acetylglucosamine-L-ala-D-glu-meso-2-6-diaminopimeloyl-D-ala-D-ala | cytosol | 2.4.1.227 | - | -
UDP-N-acetylglucosamine-N-acetylmuramyl-(pentapeptide)pyrophosphoryl-undecaprenol N-acetylglucosamine transferase | UDP-N-acetylglucosamine + MurAc(oyl-L-Ala-D-gamma-Glu-L-Lys-D-Ala-D-Ala)-diphospho- undecaprenol ⇌ UDP + Undecaprenyl-diphospho-N-acetylmuramoyl-(N-acetylglucosamine)-L-alanyl-gamma-D-glutamyl-L-lysyl-D-alanyl-D-alanine | cytosol | 2.4.1.227 | - | -
Undecaprenyl-diphospho-N-acetylmuramoyl-(N-acetylglucosamine)- | ATP + NH3 + Undecaprenyl-diphospho-N-acetylmuramoyl-(N-acetylglucosamine)-L-alanyl-gamma-D-glutamyl-L-lysyl-D-alanyl-D-alanine → ADP + Phosphate + H+ + Undecaprenyl-diphospho-N-acetylmuramoyl-(N-acetylglucosamine)-L-alanyl-D-isoglutaminyl-L-lysyl-D-alanyl-D-alanine | cytosol | 6.3.1.2 | - | -
Undecaprenyl-diphosphate phosphohydrolase | H2O + Bactoprenyl diphosphate → Phosphate + H+ + Undecaprenylphosphate | cytosol | 3.6.1.27 | - | -